MapMan bin: Coenzyme metabolism > pyridoxalphosphate biosynthesis
Species: Anthoceros agrestis
Database: MapMan bin assignment (PLAZA 5.0)
Identifier: 7.7
Parent bin: Coenzyme metabolism
Child terms with annotated genes: Coenzyme metabolism > pyridoxalphosphate biosynthesis > pyridoxal 5'-phosphate synthase complex (2); Coenzyme metabolism > pyridoxalphosphate biosynthesis > salvage biosynthetic pathway (1)

Coenzyme metabolism > pyridoxalphosphate biosynthesis > pyridoxal 5'-phosphate synthase complex (2):
AagrBONN_evm.TU.Sc2ySwM_117.2790, AagrBONN_evm.TU.Sc2ySwM_228.2262

Coenzyme metabolism > pyridoxalphosphate biosynthesis > salvage biosynthetic pathway (1):
AagrBONN_evm.TU.Sc2ySwM_344.3276
